Chlorella Ohadii GEM (fayazsoleymani/c_ohadii_GEM): genome-scale metabolic model of Chlorella ohadii
File iCO1515_mixo.xml in the GitHub repository fayazsoleymani/c_ohadii_GEM.

The model has 2516 reactions, 3517 metabolites and 1515 genes. Metabolites by compartment: cytoplasm 1697, mitochondrion 521, endoplasmicReticulum 463, chloroplast 463, thylakoidPlastid 122, extracellular 112, peroxisome 87, lysosomeVacuole 52.

Subsystems (reactions, genes):
- Reactions with no subsystem: 744, 552
- SLIME pseudo reaction: 78, 0
- glycolipid desaturation: 63, 4
- export: 41, 0
- Metabolism of xenobiotics by cytochrome P450: 33, 4
- palmitate biosynthesis II (bacteria and plant cytoplasm): 29, 18
- Fatty acid biosynthesis: 23, 26
- tRNA charging: 21, 33
- Ac/N-end rule pathway: 19, 7
- myristate biosynthesis (mitochondria): 18, 6
- Glycerophospholipid metabolism: 17, 18
- Drug metabolism - other enzymes: 16, 23
- Calvin-Benson-Bassham cycle: 15, 21
- folate transformations II (plants): 15, 16
- protein N-glycosylation initial phase (eukaryotic): 15, 14
- folate transformations I: 13, 15
- folate transformations III (E. coli): 13, 16
- very long chain fatty acid biosynthesis II: 13, 8
- gluconeogenesis I: 13, 33
- formaldehyde assimilation III (dihydroxyacetone cycle): 12, 22
- protein N-glycosylation processing phase (plants and animals): 12, 7
- methylaspartate cycle: 12, 22
- Steroid hormone biosynthesis: 12, 10
- gluconeogenesis II (Methanobacterium thermoautotrophicum): 11, 24
- gluconeogenesis III: 11, 27
- glycolysis I (from glucose 6-phosphate): 11, 25
- octanoyl-[acyl-carrier protein] biosynthesis (mitochondria, yeast): 11, 8
- Drug metabolism - cytochrome P450: 11, 14
- Exchange and demand reactions: 11, 0
- photorespiration: 10, 14
- phytosterol biosynthesis (plants): 10, 6
- detoxification of reactive carbonyls in chloroplasts: 10, 6
- Arg/N-end rule pathway (eukaryotic): 10, 7
- glycolysis II (from fructose 6-phosphate): 10, 23
- glycolysis III (from glucose): 10, 21
- glycolysis IV (plant cytosol): 10, 21
- TCA cycle III (animals): 10, 23
- purine nucleobases degradation II (anaerobic): 10, 8
- partial TCA cycle (obligate autotrophs): 10, 25
- mixed acid fermentation: 10, 21
- galactolipid synthesis, prokaryotic pathway: 10, 2
- sulfolipid synthesis, prokaryotic pathway: 10, 3
- TCA cycle IV (2-oxoglutarate decarboxylase): 9, 21
- TCA cycle V (2-oxoglutarate:ferredoxin oxidoreductase): 9, 22
- protein ubiquitination: 9, 30
- L-histidine biosynthesis: 9, 8
- TCA cycle II (plants and fungi): 9, 21
- reductive TCA cycle I: 9, 16
- TCA cycle I (prokaryotic): 9, 21
- oleate beta-oxidation: 9, 13
- Bifidobacterium shunt: 8, 16
- Rubisco shunt: 8, 10
- tRNA methylation (yeast): 8, 9
- heterolactic fermentation: 8, 16
- C4 photosynthetic carbon assimilation cycle, NAD-ME type: 8, 23
- L-glutamine biosynthesis III: 8, 14
- methylerythritol phosphate pathway II: 8, 7
- 3-hydroxypropanoate/4-hydroxybutanate cycle: 8, 12
- Fructose and mannose metabolism: 8, 17
- Glycolysis / Gluconeogenesis: 8, 21
- Tryptophan metabolism: 8, 17
- Purine metabolism: 8, 7
- formaldehyde assimilation I (serine pathway): 8, 13
- 3,8-divinyl-chlorophyllide a biosynthesis I (aerobic, light-dependent): 7, 19
- molybdenum cofactor biosynthesis: 7, 7
- L-valine degradation I: 7, 7
- pyrimidine deoxyribonucleotides de novo biosynthesis I: 7, 12
- superpathway of pyrimidine deoxyribonucleotides de novo biosynthesis (E. coli): 7, 12
- L-tryptophan biosynthesis: 7, 5
- vitamin E biosynthesis (tocopherols): 7, 6
- flavin biosynthesis I (bacteria and plants): 7, 8
- glycerol degradation to butanol: 7, 13
- C4 photosynthetic carbon assimilation cycle, PEPCK type: 7, 19
- methylerythritol phosphate pathway I: 7, 6
- jasmonic acid biosynthesis: 7, 10
- L-lysine biosynthesis VI: 7, 11
- anaerobic energy metabolism (invertebrates, mitochondrial): 7, 19
- glycolysis V (Pyrococcus): 7, 14
- 3-hydroxypropanoate cycle: 7, 11
- ethylene biosynthesis V (engineered): 7, 15
- TCA cycle VII (acetate-producers): 7, 14
- Selenocompound metabolism: 7, 7
- trans-lycopene biosynthesis II (oxygenic phototrophs and green sulfur bacteria): 6, 6
- formaldehyde assimilation II (assimilatory RuMP Cycle): 6, 10
- (S)-lactate fermentation to propanoate, acetate and hydrogen: 6, 10
- reductive acetyl coenzyme A pathway I (homoacetogenic bacteria): 6, 4
- 3,8-divinyl-chlorophyllide a biosynthesis III (aerobic, light independent): 6, 18
- adenosine nucleotides degradation I: 6, 8
- pyrimidine deoxyribonucleotides de novo biosynthesis III: 6, 10
- L-arginine biosynthesis II (acetyl cycle): 6, 7
- pyridine nucleotide cycling (plants): 6, 9
- flavin biosynthesis III (fungi): 6, 7
- superpathway of glucose and xylose degradation: 6, 14
- plasmalogen biosynthesis: 6, 5
- chlorophyll cycle: 6, 10
- UMP biosynthesis I: 6, 6
- tetrapyrrole biosynthesis I (from glutamate): 6, 7
- tRNA-uridine 2-thiolation (cytoplasmic): 6, 6
- L-citrulline biosynthesis: 6, 7
- S-methyl-5-thio-alpha-D-ribose 1-phosphate degradation I: 6, 4
- L-lysine biosynthesis I: 6, 10
- L-lysine biosynthesis II: 6, 10
- noradrenaline and adrenaline degradation: 6, 14
- sphingolipid biosynthesis (plants): 6, 7
- glutathione-mediated detoxification II: 6, 12
- phenylpropanoid biosynthesis: 6, 9
- reductive TCA cycle II: 6, 10
- Pentose phosphate pathway: 6, 17
- Retinol metabolism: 6, 14
- Porphyrin metabolism: 6, 9
- diacylglycerol synthesis, chloroplast: 6, 2
- phosphatidylglycerol synthesis, chloroplast: 6, 2
- purine deoxyribonucleosides salvage: 5, 7
- neurosporene biosynthesis: 5, 2
- incomplete reductive TCA cycle: 5, 11
- carotenoid cleavage: 5, 2
- inosine-5'-phosphate biosynthesis II: 5, 4
- crotonyl-CoA/ethylmalonyl-CoA/hydroxybutyryl-CoA cycle (engineered): 5, 9
- glyoxylate cycle: 5, 16
- pyrimidine deoxyribonucleosides salvage: 5, 5
- ppGpp metabolism: 5, 7
- type I lipoteichoic acid biosynthesis (S. aureus): 5, 10
- mycolate biosynthesis: 5, 1
- pyrimidine deoxyribonucleotides biosynthesis from CTP: 5, 12
- 2-carboxy-1,4-naphthoquinol biosynthesis: 5, 3
- L-ascorbate biosynthesis I (L-galactose pathway): 5, 6
- flavin biosynthesis II (archaea): 5, 6
- sucrose biosynthesis I (from photosynthesis): 5, 17
- formate assimilation into 5,10-methylenetetrahydrofolate: 5, 3
- UMP biosynthesis II: 5, 5
- UMP biosynthesis III: 5, 5
- inositol diphosphates biosynthesis: 5, 2
- 1D-myo-inositol hexakisphosphate biosynthesis V (from Ins(1,3,4)P3): 5, 3
- 5-aminoimidazole ribonucleotide biosynthesis I: 5, 5
- chorismate biosynthesis from 3-dehydroquinate: 5, 6
- sanguinarine and macarpine biosynthesis: 5, 4
- aliphatic glucosinolate biosynthesis, side chain elongation cycle: 5, 4
- L-lysine biosynthesis III: 5, 9
- L-isoleucine biosynthesis II: 5, 9
- glutathione-mediated detoxification I: 5, 9
- L-valine biosynthesis: 5, 7
- glycine betaine degradation I: 5, 4
- cobalamin salvage (eukaryotic): 5, 3
- formaldehyde oxidation VII (THF pathway): 5, 4
- L-leucine biosynthesis: 5, 9
- (8E,10E)-dodeca-8,10-dienol biosynthesis: 5, 8
- Galactose metabolism: 5, 12
- Biosynthesis of unsaturated fatty acids: 5, 10
- Carotenoid biosynthesis: 5, 7
- Valine, leucine and isoleucine degradation: 5, 8
- starch synthesis: 5, 4
- TCA cycle VI (Helicobacter): 5, 9
- NAD de novo biosynthesis I (from aspartate): 4, 5
- phenylethanol biosynthesis: 4, 5
- pentose phosphate pathway (non-oxidative branch): 4, 4
- inosine-5'-phosphate biosynthesis I: 4, 3
- L-glutamate degradation IV: 4, 4
- chlorophyll a biosynthesis II: 4, 2
- CDP-diacylglycerol biosynthesis I: 4, 12
- CDP-diacylglycerol biosynthesis II: 4, 8
- coenzyme A biosynthesis II (eukaryotic): 4, 4
- guanosine ribonucleotides de novo biosynthesis: 4, 9
- pyrimidine deoxyribonucleotides de novo biosynthesis IV: 4, 11
- phenylpropanoids methylation (ice plant): 4, 1
- L-tryptophan degradation X (mammalian, via tryptamine): 4, 16
- vitamin E biosynthesis (tocotrienols): 4, 4
- L-arginine biosynthesis III (via N-acetyl-L-citrulline): 4, 6
- L-arginine biosynthesis IV (archaebacteria): 4, 6
- NAD salvage pathway I (PNC VI cycle): 4, 5
- NAD salvage pathway V (PNC V cycle): 4, 6
- 1,3-propanediol biosynthesis (engineered): 4, 9
- fatty acid beta-oxidation II (plant peroxisome): 4, 9
- fatty acid beta-oxidation VI (mammalian peroxisome): 4, 9
- Entner-Doudoroff pathway I: 4, 8
- botryococcenes and methylated squalene biosynthesis: 4, 2
- toxoflavin biosynthesis: 4, 6
- L-phenylalanine degradation IV (mammalian, via side chain): 4, 11
- folate polyglutamylation: 4, 4
- 1D-myo-inositol hexakisphosphate biosynthesis I (from Ins(1,4,5)P3): 4, 2
- astaxanthin biosynthesis (bacteria, fungi, algae): 4, 1
- L-Ndelta-acetylornithine biosynthesis: 4, 4
- phospholipid desaturation: 4, 2
- 5-aminoimidazole ribonucleotide biosynthesis II: 4, 4
- superpathway of 5-aminoimidazole ribonucleotide biosynthesis: 4, 4
- 1-butanol autotrophic biosynthesis (engineered): 4, 12
- factor 430 biosynthesis: 4, 2
- siroheme biosynthesis: 4, 1
- L-tryptophan degradation XI (mammalian, via kynurenine): 4, 2
- phosphatidylcholine biosynthesis II: 4, 2
- L-proline biosynthesis II (from arginine): 4, 5
- mangrove triterpenoid biosynthesis: 4, 1
- sucrose degradation V (sucrose alpha-glucosidase): 4, 8
- diacylglycerol and triacylglycerol biosynthesis: 4, 13
- L-phenylalanine biosynthesis I: 4, 9
- L-phenylalanine biosynthesis II: 4, 4
- L-tyrosine biosynthesis II: 4, 5
- suberin monomers biosynthesis: 4, 6
- astaxanthin biosynthesis (flowering plants): 4, 2
- fatty acid biosynthesis initiation (bacteria and plants): 4, 4
- fatty acid biosynthesis initiation (plant mitochondria): 4, 4
- ceramide and sphingolipid recycling and degradation (yeast): 4, 11
- Entner-Doudoroff pathway II (non-phosphorylative): 4, 7
- glyoxylate assimilation: 4, 7
- fatty acid elongation -- saturated: 4, 12
- pyridoxal 5'-phosphate salvage I: 4, 2
- pyridoxal 5'-phosphate salvage II (plants): 4, 2
- sucrose degradation II (sucrose synthase): 4, 8
- seleno-amino acid biosynthesis (plants): 4, 16
- C4 photosynthetic carbon assimilation cycle, NADP-ME type: 4, 13
- 3-methylbutanol biosynthesis (engineered): 4, 7
- stearate biosynthesis I (animals): 4, 17
- choline biosynthesis I: 4, 3
- serotonin and melatonin biosynthesis: 4, 7
- abscisic acid biosynthesis: 4, 2
- Cysteine and methionine metabolism: 4, 9
- Glycine, serine and threonine metabolism: 4, 9
- Arachidonic acid metabolism: 4, 4
- alpha-Linolenic acid metabolism: 4, 2
- Fatty acid elongation: 4, 10
- diacylglycerol synthesis, endoplasmic reticulum: 4, 1
- acyl editing: 4, 1
- pyruvate fermentation to propanoate I: 4, 7
- Arginine and proline metabolism: 4, 6
- NAD biosynthesis from 2-amino-3-carboxymuconate semialdehyde: 3, 4
- allantoin degradation to ureidoglycolate II (ammonia producing): 3, 3
- pentose phosphate pathway (partial): 3, 3
- L-selenocysteine biosynthesis II (archaea and eukaryotes): 3, 4
- 3,8-divinyl-chlorophyllide a biosynthesis II (anaerobic): 3, 12
- L-ascorbate biosynthesis IV: 3, 2
- adenosine ribonucleotides de novo biosynthesis: 3, 5
- 3-phosphoinositide degradation: 3, 2
- 3-phosphoinositide biosynthesis: 3, 4
- L-threonine degradation III (to methylglyoxal): 3, 2
- aminopropanol phosphate biosynthesis II: 3, 2
- stellatic acid biosynthesis: 3, 3
- GABA shunt: 3, 4
- very long chain fatty acid biosynthesis I: 3, 7
- CDP-diacylglycerol biosynthesis III: 3, 6
- coenzyme A biosynthesis I (prokaryotic): 3, 3
- pyrimidine deoxyribonucleotide phosphorylation: 3, 6
- pyrimidine deoxyribonucleotides de novo biosynthesis II: 3, 8
- alkane oxidation: 3, 2
- (S)-reticuline biosynthesis I: 3, 3
- diphthamide biosynthesis II (eukaryotes): 3, 3
- L-arginine biosynthesis I (via L-ornithine): 3, 5
- L-asparagine degradation III (mammalian): 3, 4
- NAD salvage pathway II (PNC IV cycle): 3, 4
- protein NEDDylation: 3, 10
- methyl ketone biosynthesis (engineered): 3, 8
- adenine salvage: 3, 3
- mRNA capping I: 3, 2
- D-myo-inositol (1,4,5)-trisphosphate degradation: 3, 5
- L-tyrosine degradation I: 3, 4
- cardiolipin biosynthesis II: 3, 4
- ajugose biosynthesis II (galactinol-independent): 3, 1
- tetrahydrofolate biosynthesis: 3, 5
- 6-gingerol analog biosynthesis (engineered): 3, 6
- D-myo-inositol (1,4,5,6)-tetrakisphosphate biosynthesis: 3, 2
- 1D-myo-inositol hexakisphosphate biosynthesis IV (Dictyostelium): 3, 3
- 1D-myo-inositol hexakisphosphate biosynthesis II (mammalian): 3, 3
- NAD/NADH phosphorylation and dephosphorylation: 3, 18
- tRNA-uridine 2-thiolation and selenation (bacteria): 3, 7
- assimilatory sulfate reduction II: 3, 7
- L-ornithine biosynthesis II: 3, 3
- L-proline biosynthesis I (from L-glutamate): 3, 4
- 4-aminobutanoate degradation V: 3, 3
- UDP-N-acetyl-D-galactosamine biosynthesis II: 3, 4
- UDP-N-acetyl-D-glucosamine biosynthesis II: 3, 4
- ethylene biosynthesis III (microbes): 3, 8
- reactive oxygen species degradation: 3, 10
- sphingolipid biosynthesis (yeast): 3, 3
- cob(II)yrinate a,c-diamide biosynthesis I (early cobalt insertion): 3, 1
- L-methionine biosynthesis I: 3, 5
- L-methionine biosynthesis IV (archaea): 3, 7
- L-methionine biosynthesis II (plants): 3, 4
- L-tryptophan degradation VI (via tryptamine): 3, 12
- secologanin and strictosidine biosynthesis: 3, 4
- L-homomethionine biosynthesis: 3, 6
- L-leucine degradation I: 3, 5
- heme b biosynthesis I (aerobic): 3, 8
- superpathway of heme b biosynthesis from uroporphyrinogen-III: 3, 8
- inosine-5'-phosphate biosynthesis III: 3, 3
- lutein biosynthesis: 3, 7
- protein O-mannosylation I (yeast): 3, 2
- ubiquinol-10 biosynthesis (prokaryotic): 3, 2
- phylloquinol biosynthesis: 3, 3
- L-isoleucine biosynthesis I (from threonine): 3, 6
- L-isoleucine biosynthesis III: 3, 6
- L-isoleucine biosynthesis IV: 3, 6
- 6-hydroxymethyl-dihydropterin diphosphate biosynthesis I: 3, 3
- guadinomine B biosynthesis: 3, 4
- tetrapyrrole biosynthesis II (from glycine): 3, 4
- thiazole biosynthesis I (facultative anaerobic bacteria): 3, 4
- thiazole biosynthesis II (aerobic bacteria): 3, 4
- plastoquinol-9 biosynthesis I: 3, 4
- fatty acid beta-oxidation I (generic): 3, 4
- xanthohumol biosynthesis: 3, 6
- L-tyrosine biosynthesis III: 3, 4
- coumarins biosynthesis (engineered): 3, 5
- L-alanine biosynthesis I: 3, 2
- L-valine degradation II: 3, 2
- ceramide de novo biosynthesis: 3, 3
- dipicolinate biosynthesis: 3, 6
- aerobic respiration III (alternative oxidase pathway): 3, 17
- palmitoleate biosynthesis I (from (5Z)-dodec-5-enoate): 3, 2
- stearate biosynthesis II (bacteria and plants): 3, 4
- ubiquinol-10 biosynthesis (eukaryotic): 3, 3
- 3-dehydroquinate biosynthesis II (archaea): 3, 6
- protein N-glycosylation processing phase (yeast): 3, 3
- lipoate biosynthesis and incorporation IV (yeast): 3, 2
- propanoyl-CoA degradation II: 3, 3
- pyruvate decarboxylation to acetyl CoA: 3, 8
- biotin-carboxyl carrier protein assembly: 3, 3
- ascorbate glutathione cycle: 3, 4
- 4-amino-2-methyl-5-phosphomethylpyrimidine biosynthesis: 3, 2
- Entner-Doudoroff pathway III (semi-phosphorylative): 3, 5
- photosynthetic 3-hydroxybutanoate biosynthesis (engineered): 3, 10
- tetrahydrofolate salvage from 5,10-methenyltetrahydrofolate: 3, 4
- sucrose biosynthesis II: 3, 7
- purine nucleobases degradation I (anaerobic): 3, 4
- chelerythrine biosynthesis: 3, 4
- noscapine biosynthesis: 3, 2
- aerobic respiration I (cytochrome c): 3, 16
- epoxysqualene biosynthesis: 3, 2
- superpathway of glyoxylate cycle and fatty acid degradation: 3, 6
- 6-hydroxymethyl-dihydropterin diphosphate biosynthesis III (Chlamydia): 3, 4
- ascorbate recycling (cytosolic): 3, 4
- cholesterol biosynthesis I: 3, 4
- leucopelargonidin and leucocyanidin biosynthesis: 3, 2
- formaldehyde oxidation I: 3, 6
- nicotine degradation I (pyridine pathway): 3, 5
- superpathway of fermentation (Chlamydomonas reinhardtii): 3, 5
- sphingosine and sphingosine-1-phosphate metabolism: 3, 10
- fatty acid salvage: 3, 8
- bile acid biosynthesis, neutral pathway: 3, 5
- pentacyclic triterpene biosynthesis: 3, 1
- 2,3-cis-flavanols biosynthesis: 3, 1
- betalamic acid biosynthesis: 3, 2
- capsanthin and capsorubin biosynthesis: 3, 2
- caffeine degradation IV (bacteria, via demethylation and oxidation): 3, 1
- betacyanin biosynthesis: 3, 0
- betaxanthin biosynthesis (via dopaxanthin): 3, 0
- Pyrimidine metabolism: 3, 6
- Starch and sucrose metabolism: 3, 7
- Amino sugar and nucleotide sugar metabolism: 3, 5
- Cyanoamino acid metabolism: 3, 7
- Isoquinoline alkaloid biosynthesis: 3, 1
- Phenylpropanoid biosynthesis: 3, 4
- Flavonoid biosynthesis: 3, 2
- Folate biosynthesis: 3, 3
- Prodigiosin biosynthesis: 3, 12
- phosphatidic acid synthesis, chloroplast: 3, 1
- lysophosphatidic acid synthesis, endoplasmic reticulum: 3, 1
- phosphatidic acid synthesis, endoplasmic reticulum: 3, 0
- L-homoserine biosynthesis: 3, 5
- glucosylglycerol biosynthesis: 3, 7
- starch biosynthesis: 3, 7
- glycine biosynthesis III: 3, 3
- 4-hydroxy-2(1H)-quinolone biosynthesis: 3, 2
- acridone alkaloid biosynthesis: 3, 2
- phytyl diphosphate biosynthesis: 3, 1
- glycine betaine degradation II (mammalian): 3, 3
- glycine biosynthesis I: 3, 3
- Valine, leucine and isoleucine biosynthesis: 3, 5
- propanoyl CoA degradation I: 3, 4
- nicotine biosynthesis: 2, 2
- superpathway of nicotine biosynthesis: 2, 2
- okenone biosynthesis: 2, 3
- trans-lycopene biosynthesis I: 2, 2
- Methanobacterium thermoautotrophicum biosynthetic metabolism: 2, 5
- L-selenocysteine biosynthesis I (bacteria): 2, 3
- methylglyoxal degradation V: 2, 4
- photosynthesis light reactions: 2, 22
- D-xylose degradation IV: 2, 6
- chitin degradation to ethanol: 2, 10
- 8-oxo-(d)GTP detoxification I: 2, 2
- tRNA-uridine 2-thiolation (yeast mitochondria): 2, 6
- L-methionine degradation I (to L-homocysteine): 2, 3
- S-adenosyl-L-methionine cycle II: 2, 3
- sterol:steryl ester interconversion (yeast): 2, 1
- all-trans-farnesol biosynthesis: 2, 3
- bisabolene biosynthesis (engineered): 2, 3
- methyl phomopsenoate biosynthesis: 2, 1
- trans, trans-farnesyl diphosphate biosynthesis: 2, 3
- 4-aminobutanoate degradation I: 2, 2
- inosine 5'-phosphate degradation: 2, 5
- S-methyl-5'-thioadenosine degradation I: 2, 2
- gallate biosynthesis: 2, 1
- diphthamide biosynthesis I (archaea): 2, 2
- nitric oxide biosynthesis II (mammals): 2, 7
- urea cycle: 2, 3
- putrescine degradation III: 2, 4
- fatty acid beta-oxidation V (unsaturated, odd number, di-isomerase-dependent): 2, 6
- phosphatidate metabolism, as a signaling molecule: 2, 2
- UTP and CTP de novo biosynthesis: 2, 3
- GDP-mannose biosynthesis: 2, 3
- pyrimidine deoxyribonucleotides dephosphorylation: 2, 2
- glycerol-3-phosphate shuttle: 2, 2
- mitomycin biosynthesis: 2, 2
- fatty acid beta-oxidation VII (yeast peroxisome): 2, 6
- polymethylated myricetin biosynthesis (tomato): 2, 1
- syringetin biosynthesis: 2, 1
- urea degradation I: 2, 3
- C20 prostanoid biosynthesis: 2, 6
- adenine and adenosine salvage II: 2, 2
- L-threonine biosynthesis: 2, 2
- chlorophyll a degradation II: 2, 2
- menthol biosynthesis: 2, 1
- phenolphthiocerol biosynthesis: 2, 2
- tetrahydromethanopterin biosynthesis: 2, 3
- sulfoquinovosyl diacylglycerol biosynthesis: 2, 3
- cardiolipin biosynthesis I: 2, 3
- cardiolipin biosynthesis III: 2, 3
- phosphatidylglycerol biosynthesis I (plastidic): 2, 3
- phosphatidylglycerol biosynthesis II (non-plastidic): 2, 3
- cholesterol biosynthesis II (via 24,25-dihydrolanosterol): 2, 2
- roseoflavin biosynthesis: 2, 1
- alpha-dystroglycan glycosylation: 2, 3
- butanol and isobutanol biosynthesis (engineered): 2, 2
- ethylene biosynthesis I (plants): 2, 2
- octane oxidation: 2, 2
- guanosine deoxyribonucleotides de novo biosynthesis I: 2, 9
- guanosine deoxyribonucleotides de novo biosynthesis II: 2, 9
- elloramycin biosynthesis: 2, 2
- factor 420 biosynthesis: 2, 1
- 1D-myo-inositol hexakisphosphate biosynthesis III (Spirodela polyrrhiza): 2, 2
- myo-inositol biosynthesis: 2, 4
- phosphatidylinositol biosynthesis I (bacteria): 2, 2
- echinenone and zeaxanthin biosynthesis (Synechocystis): 2, 1
- zeaxanthin biosynthesis: 2, 1
- D-myo-inositol (3,4,5,6)-tetrakisphosphate biosynthesis: 2, 2
- violdelphin biosynthesis: 2, 1
- dolichol and dolichyl phosphate biosynthesis: 2, 2
- procollagen hydroxylation and glycosylation: 2, 19
- traumatin and (Z)-3-hexen-1-yl acetate biosynthesis: 2, 5
- L-asparagine biosynthesis III (tRNA-dependent): 2, 3
- superoxide radicals degradation: 2, 5
- D-xylose degradation III: 2, 5
- D-xylose degradation V: 2, 5
- D-serine degradation: 2, 1
- (7Z,10Z,13Z)-hexadecatrienoate biosynthesis: 2, 3
- 5-oxo-L-proline metabolism: 2, 3
- UDP-beta-L-rhamnose biosynthesis: 2, 2
- cob(II)yrinate a,c-diamide biosynthesis II (late cobalt incorporation): 2, 1
- trans-zeatin biosynthesis: 2, 1
- 3-hydroxy-4-methyl-anthranilate biosynthesis I: 2, 2
- 3-hydroxy-4-methyl-anthranilate biosynthesis II: 2, 2
- L-tryptophan degradation to 2-amino-3-carboxymuconate semialdehyde: 2, 2
- cell-surface glycoconjugate-linked phosphocholine biosynthesis: 2, 3
- phosphatidylcholine biosynthesis I: 2, 3
- type IV lipoteichoic acid biosynthesis (S. pneumoniae): 2, 3
- indole-3-acetate biosynthesis II: 2, 3
- thiazole biosynthesis III: 2, 1
- L-arginine degradation VI (arginase 2 pathway): 2, 3
- L-ornithine degradation II (Stickland reaction): 2, 3
- L-proline biosynthesis III (from L-ornithine): 2, 3
- aromatic biogenic amine degradation (bacteria): 2, 11
- holomycin biosynthesis: 2, 2
- hyperforin and adhyperforin biosynthesis: 2, 1
- glutaminyl-tRNAgln biosynthesis via transamidation: 2, 3
- ceramide degradation (generic): 2, 2
- pyruvate fermentation to (R)-acetoin II: 2, 5
- dehydroscoulerine biosynthesis: 2, 1
- complex N-linked glycan biosynthesis (plants): 2, 3
- assimilatory sulfate reduction III: 2, 7
- CMP-3-deoxy-D-manno-octulosonate biosynthesis: 2, 3
- oxalate degradation VI: 2, 2
- phosphopantothenate biosynthesis I: 2, 2
- adenine and adenosine salvage III: 2, 2
- cyanate degradation: 2, 5
- linoleate biosynthesis I (plants): 2, 2
- nepetalactone biosynthesis: 2, 3
- NAD/NADP-NADH/NADPH cytosolic interconversion (yeast): 2, 5
- NAD/NADP-NADH/NADPH mitochondrial interconversion (yeast): 2, 6
- ergothioneine biosynthesis I (bacteria): 2, 2
- plastoquinol-9 biosynthesis II: 2, 2
- homoglutathione biosynthesis: 2, 2
- pentose phosphate pathway (oxidative branch) I: 2, 4
- L-arginine degradation IV (arginine decarboxylase/agmatine deiminase pathway): 2, 3
- putrescine biosynthesis II: 2, 3
- L-lysine biosynthesis V: 2, 2
- L-tyrosine biosynthesis I: 2, 3
- bacilysin biosynthesis: 2, 3
- salinosporamide A biosynthesis: 2, 3
- ergosterol biosynthesis I: 2, 2
- capsaicin biosynthesis: 2, 2
- candicidin biosynthesis: 2, 3
- beta-carotene biosynthesis: 2, 2
- isorenieratene biosynthesis I (actinobacteria): 2, 2
- cyclooctatin biosynthesis: 2, 3
- allantoin degradation to glyoxylate II: 2, 2
- L-proline degradation: 2, 2
- nitroglycerin degradation: 2, 1
- spermine and spermidine degradation I: 2, 4
- spermine and spermidine degradation III: 2, 3
- UDP-alpha-D-glucuronate biosynthesis (from myo-inositol): 2, 2
- L-alanine degradation II (to D-lactate): 2, 4
- D-myo-inositol (1,4,5)-trisphosphate biosynthesis: 2, 3
- capsiconiate biosynthesis: 2, 3
- galactolipid biosynthesis I: 2, 2
- NAD salvage pathway III (to nicotinamide riboside): 2, 3
- streptovaricin biosynthesis: 2, 1
- nitrate reduction II (assimilatory): 2, 3
- nitrate reduction VI (assimilatory): 2, 5
- adenosine deoxyribonucleotides de novo biosynthesis: 2, 7
- adenosine deoxyribonucleotides de novo biosynthesis II: 2, 7
- fatty acid biosynthesis initiation (mitochondria): 2, 2
- mupirocin biosynthesis: 2, 2
- pyruvate fermentation to acetate VI: 2, 4
- pyruvate fermentation to ethanol III: 2, 2
- reductive monocarboxylic acid cycle: 2, 2
- (5Z)-dodecenoate biosynthesis I: 2, 1
- chlorophyll a biosynthesis I: 2, 2
- nitrite reduction (hemoglobin): 2, 1
- guanosine nucleotides degradation I: 2, 3
- phosphatidylethanolamine biosynthesis II: 2, 3
- putrescine degradation IV: 2, 2
- phycocyanobilin biosynthesis: 2, 2
- phycoviolobilin biosynthesis: 2, 2
- phosalacine biosynthesis: 2, 1
- phosphinothricin tripeptide biosynthesis: 2, 1
- cyanidin 3,7-diglucoside polyacylation biosynthesis: 2, 1
- nitrate reduction V (assimilatory): 2, 6
- 8-amino-7-oxononanoate biosynthesis I: 2, 1
- UDP-alpha-D-glucose biosynthesis I: 2, 5
- stachyose degradation: 2, 4
- palmitoleate biosynthesis II (plants and bacteria): 2, 3
- L-cysteine biosynthesis I: 2, 8
- aerobic respiration II (cytochrome c) (yeast): 2, 4
- L-citrulline degradation: 2, 3
- 4-aminobutanoate degradation III: 2, 2
- biotin biosynthesis from 8-amino-7-oxononanoate I: 2, 2
- biotin biosynthesis from 8-amino-7-oxononanoate II: 2, 2
- pyruvate fermentation to isobutanol (engineered): 2, 5
- heme b biosynthesis IV (Gram-positive bacteria): 2, 5
- NAD biosynthesis III (from nicotinamide): 2, 3
- zymosterol biosynthesis: 2, 3
- glycerol degradation I: 2, 2
- formaldehyde oxidation II (glutathione-dependent): 2, 1
- 3-dehydroquinate biosynthesis I: 2, 2
- UDP-N-acetyl-D-glucosamine biosynthesis I: 2, 3
- D-galactose degradation I (Leloir pathway): 2, 3
- nitric oxide biosynthesis I (plants): 2, 5
- L-arginine degradation I (arginase pathway): 2, 2
- ethylene biosynthesis II (microbes): 2, 1
- 4-aminobutanoate degradation II: 2, 3
- 4-hydroxyphenylacetate degradation: 2, 3
- salidroside biosynthesis: 2, 13
- homocysteine and cysteine interconversion: 2, 3
- 1,5-anhydrofructose degradation: 2, 3
- glucose and glucose-1-phosphate degradation: 2, 3
- beta-alanine biosynthesis II: 2, 2
- taurine biosynthesis I: 2, 2
- L-lysine degradation II (L-pipecolate pathway): 2, 6
- phosphatidylcholine biosynthesis IV: 2, 1
- betaxanthin biosynthesis: 2, 2
- betaxanthin biosynthesis (via dopamine): 2, 2
- catecholamine biosynthesis: 2, 3
- histamine degradation: 2, 5
- amygdalin and prunasin degradation: 2, 6
- 2-deoxy-D-ribose degradation I: 2, 3
- oleate biosynthesis I (plants): 2, 3
- 6-hydroxymethyl-dihydropterin diphosphate biosynthesis II (Methanocaldococcus): 2, 2
- Spodoptera littoralis pheromone biosynthesis: 2, 8
- ubiquinol-6 biosynthesis from 4-hydroxybenzoate (eukaryotic): 2, 2
- selenate reduction: 2, 2
- ferulate and sinapate biosynthesis: 2, 3
- UDP-N-acetyl-D-galactosamine biosynthesis III: 2, 3
- L-dopa and L-dopachrome biosynthesis: 2, 0
- gamma-hexachlorocyclohexane degradation: 2, 0
- ajmaline and sarpagine biosynthesis: 2, 2
- betacyanin biosynthesis (via dopamine): 2, 0
- androstenedione degradation: 2, 2
- Steroid biosynthesis: 2, 6
- Fatty acid degradation: 2, 5
- Biosynthesis of various plant secondary metabolites: 2, 1
- Riboflavin metabolism: 2, 2
- Chloroalkane and chloroalkene degradation: 2, 0
- neoxanthin biosynthesis: 2, 0
- fatty acid synthesis: 2, 1
- lysophosphatidic acid synthesis, chloroplast: 2, 1
- phosphatidylethanolamine synthesis, endoplasmic reticulum: 2, 0
- glycogen biosynthesis I (from ADP-D-Glucose): 2, 5
- ectoine biosynthesis: 2, 5
- grixazone biosynthesis: 2, 5
- norspermidine biosynthesis: 2, 5
- spermidine biosynthesis II: 2, 5
- lipoate biosynthesis and incorporation I: 2, 4
- anaerobic energy metabolism (invertebrates, cytosol): 2, 6
- malate/L-aspartate shuttle pathway: 2, 6
- sulfate activation for sulfonation: 2, 8
- Glycerolipid metabolism: 2, 3
- L-histidine degradation III: 2, 3
- chitin biosynthesis: 2, 4
- sucrose degradation IV (sucrose phosphorylase): 2, 4
- L-serine biosynthesis II: 2, 2
- CO2 fixation into oxaloacetate (anaplerotic): 2, 7
- pyruvate fermentation to ethanol I: 2, 2